Organism: Anaeromicrobium sediminis. Proteins placed by automatic annotation (unreviewed entries).

Sub-pathway: UDP-N-acetyl-alpha-D-glucosamine from N-acetyl-alpha-D-glucosamine 1-phosphate
Step 1 of 1: UDP-N-acetylglucosamine diphosphorylase (EC 2.7.7.23); glucosamine-1-phosphate N-acetyltransferase (EC 2.3.1.157). Genes: glmU (CCE28_18445, A0A267MFS2)
  N-acetyl-alpha-D-glucosamine 1-phosphate + UTP + H(+) = UDP-N-acetyl-alpha-D-glucosamine + diphosphate [RHEA:13509]
  alpha-D-glucosamine 1-phosphate + acetyl-CoA = N-acetyl-alpha-D-glucosamine 1-phosphate + CoA + H(+) [RHEA:13725]

Pathway: UDP-N-acetyl-alpha-D-glucosamine biosynthesis (nucleotide-sugar biosynthesis) in Anaeromicrobium sediminis.
